Organism: Arachis ipaensis
Source: PlantRegMap
Method: promoter scan with the factor's binding motif, no further support

Genes with the motif in their promoter (200):
Araip.G0JJM, Araip.A5M38, Araip.892XR, Araip.5XQ3P, Araip.YI32S, Araip.80D5A, Araip.N8IQ0, Araip.0T7XC, Araip.VZ71W, Araip.25CYT, Araip.R00CW, Araip.XH7KH, Araip.U9W9P, Araip.G3UI0, Araip.1QY3A, Araip.HIE0T, Araip.B0SMD, Araip.C4BGM, Araip.29TIB, Araip.3Y9L4, Araip.6N0IV, Araip.HG981, Araip.EE9S9, Araip.TJ9GQ, Araip.96D3A,
Araip.NQ704, Araip.K02G8, Araip.I6SNV, Araip.CW9ZN, Araip.U22MD, Araip.EF1JT, Araip.59347, Araip.3QQ5E, Araip.8N0EQ, Araip.1RB5V, Araip.E4L5G, Araip.GUW45, Araip.H0SLK, Araip.S339P, Araip.SG3MB, Araip.Y40XM, Araip.4WJ3L, Araip.YH3SA, Araip.EQS86, Araip.E4Y09, Araip.V969H, Araip.HXY9R, Araip.B2PYF, Araip.EZD0N, Araip.E1AYP,
Araip.R1GHV, Araip.C42RV, Araip.TV1Q2, Araip.K0390, Araip.C2X2S, Araip.RC9RM, Araip.9XP6W, Araip.BNK4F, Araip.7Z81W, Araip.HWB2G, Araip.R7CDW, Araip.PE9PU, Araip.LKP3W, Araip.72YG4, Araip.AI3RV, Araip.MW584, Araip.4569E, Araip.J8TID, Araip.26WUC, Araip.T6EEB, Araip.I9TPF, Araip.3UV4G, Araip.FW38D, Araip.RM7C3, Araip.JR6JM,
Araip.U0EJA, Araip.B50ZT, Araip.B2CZH, Araip.KX6AD, Araip.123WP, Araip.2R52D, Araip.1TU1G, Araip.F87BT, Araip.EN2EP, Araip.Y6GAE, Araip.ETM1R, Araip.H0PL5, Araip.AY7UQ, Araip.3Z393, Araip.T87XK, Araip.E5QEE, Araip.A8RDR, Araip.YIM92, Araip.5G8LG, Araip.G1J68, Araip.ED2F7, Araip.34WP9, Araip.H1YW5, Araip.3KT55, Araip.3IE60,
Araip.252QI, Araip.VH2R0, Araip.Q7WA8, Araip.V8608, Araip.S6RNY, Araip.LZJ1L, Araip.DCT9V, Araip.T5EWY, Araip.5ZI98, Araip.GH7S8, Araip.X0SC5, Araip.BJM1C, Araip.RYN1Z, Araip.9B4G1, Araip.70CZQ, Araip.7RL7S, Araip.71DTU, Araip.E2IDH, Araip.087CG, Araip.U8D2U, Araip.T2D4X, Araip.N0VUF, Araip.8GK8W, Araip.H5EJ2, Araip.UXI1E,
Araip.6XB70, Araip.N5PZ4, Araip.KZ1IC, Araip.M39BZ, Araip.JU3GD, Araip.ES9ZE, Araip.D7DEK, Araip.6F1I1, Araip.63127, Araip.06I8D, Araip.ZF4WI, Araip.TP6JV, Araip.2SR14, Araip.XG6G1, Araip.ZMG08, Araip.EPG4S, Araip.2RE64, Araip.K611L, Araip.94QR3, Araip.F7Q4D, Araip.97XAF, Araip.ESG10, Araip.60PQI, Araip.3S82F, Araip.J5ICA,
Araip.RE4FF, Araip.W3PJ9, Araip.81MG0, Araip.JAE3N, Araip.F3W8Q, Araip.S8V9Z, Araip.EHP25, Araip.4F0NU, Araip.F5UBU, Araip.SRX3G, Araip.IY722, Araip.67A76, Araip.D2B1K, Araip.E0NCA, Araip.AIF11, Araip.GDK5Z, Araip.Y750F, Araip.H0CEM, Araip.NBN2T, Araip.CZJ61, Araip.H5L0I, Araip.US4V4, Araip.QR4LR, Araip.63NQB, Araip.EDH29,
Araip.1W02R, Araip.85QWB, Araip.F46RA, Araip.8Q65G, Araip.L8W42, Araip.A5NYB, Araip.CP0XF, Araip.UUB38, Araip.RTT76, Araip.KU4D3, Araip.S2TFD, Araip.CD2TQ, Araip.FY50U, Araip.L2PGS, Araip.V2CL1, Araip.GW6P9, Araip.LY7U3, Araip.G3NN0, Araip.CI6MH, Araip.E4JIB, Araip.UV55D, Araip.ART9V, Araip.BP3PN, Araip.RM625, Araip.D31V7

Regulon: Araip.LHH9D targets
